Solute transport > carrier-mediated transport > CPA superfamily
Oropetium thomaeum, MapMan bin assignment (PLAZA 5.0)

Identifier: 24.2.8
Parent bin: Solute transport > carrier-mediated transport
Child terms with annotated genes: Solute transport > carrier-mediated transport > CPA superfamily > CPA-1 family (5); Solute transport > carrier-mediated transport > CPA superfamily > CPA-2 family (21)

Solute transport > carrier-mediated transport > CPA superfamily > CPA-1 family (5):
Ot_Chr10_g26045 Ot_Chr2_g23516 Ot_Chr2_g25296 Ot_Chr5_gn36185 Ot_Chr7_g10282

Solute transport > carrier-mediated transport > CPA superfamily > CPA-2 family (21):
Ot_Chr10_g18269, Ot_Chr10_g26038, Ot_Chr10_gn30024, Ot_Chr1_gn31246, Ot_Chr2_g17629, Ot_Chr2_g22175, Ot_Chr2_g27694, Ot_Chr3_g18681, Ot_Chr3_gn33713, Ot_Chr4_g22601, Ot_Chr5_g03361, Ot_Chr5_g05048, Ot_Chr5_gn35985, Ot_Chr5_gn36428, Ot_Chr5_gn36430, Ot_Chr5_gn36435, Ot_Chr5_gn36574, Ot_Chr9_g13763, Ot_Chr9_g14539, Ot_Un10_gn39991, Ot_Un91_g02122
